UDP-alpha-D-xylose biosynthesis in Pediculus humanus corporis

Class: Nucleotide-sugar biosynthesis. Proteins placed by automatic annotation (unreviewed entries).

Sub-pathway: UDP-alpha-D-xylose from UDP-alpha-D-glucuronate
Step 1 of 1: UDP-glucuronate decarboxylase (EC 4.1.1.35). Genes: 8236668 (E0VFS1)
  UDP-alpha-D-glucuronate + H(+) = UDP-alpha-D-xylose + CO2 [RHEA:23916]
